Organism: Drosophila melanogaster

Inferred computationally, by protein orthology, from the curated human pathway; names of forms and residue numbers follow that pathway's proteins.

Steps (the source gives no order):

Step 1: PERP binds desmosomes
Reaction: Desmosome + PERP (CG45049) → Desmosome:PERP
Compartment: plasma membrane
Where:
  Desmosome = complex of CadN(135-894), CadN(50-1049), arm(1-745), p120ctn(1-747), Ghost homologue of DSP
  Desmosome:PERP = complex of Desmosome, PERP (CG45049)
Evidence (PubMed): 15797384, 11932750, 10733530

Step 2: LIPs hydrolyse TG to DAG and RCOOH
Reaction: H2O + TAGs → DAGs + RCOOH
Compartment: extracellular region
Enzyme or catalyst: keratinocyte LIPs, lipoprotein lipase activity (EC 3.1.1.34)
Where:
  TAGs = triglyceride
  DAGs = diglyceride
  RCOOH = carboxylic acid
  keratinocyte LIPs = any of Homologues of LIPK, Homologues of LIPM, Homologues of LIPN, Homologues of LIPJ
  Homologues of LIPK = any of LIPK (CG17097), Lip4(20-399), Lip1(20-399), Lip3(20-399), LIPK (CG11598), vaha (CG8093)(20-399), LIPK (CG11406), LIPK (CG31091), LIPK (CG3635), LIPK (CG31089), LIPK (CG6753), LIPK (CG11608), LIPK (CG11600), LIPK (CG18530), Lip2(20-399), LIPK (CG31871), Acp (CG18284)(20-399), LIPK (CG31872), LIPK (CG7329), LIPK (CG18302), LIPK (CG18301), mag(20-399), LIPK (CG2772)
  Homologues of LIPM = any of LIPM (CG17097), Lip4(34-423), Lip1(34-423), Lip3(34-423), LIPM (CG11598), vaha (CG8093)(34-423), LIPM (CG11406), LIPM (CG31091), LIPM (CG3635), LIPM (CG31089), LIPM (CG6753), LIPM (CG11608), LIPM (CG11600), LIPM (CG18530), Lip2(34-423), LIPM (CG31871), Acp (CG18284)(34-423), LIPM (CG31872), LIPM (CG7329), LIPM (CG18302), LIPM (CG18301), mag(34-423), LIPM (CG2772)
  Homologues of LIPN = any of LIPN (CG17097), Lip4(19-398), Lip1(19-398), Lip3(19-398), LIPN (CG11598), vaha (CG8093)(19-398), LIPN (CG11406), LIPN (CG31091), LIPN (CG3635), LIPN (CG31089), LIPN (CG6753), LIPN (CG11608), LIPN (CG11600), LIPN (CG18530), Lip2(19-398), LIPN (CG31871), Acp (CG18284)(19-398), LIPN (CG31872), LIPN (CG7329), LIPN (CG18302), LIPN (CG18301), mag(19-398), LIPN (CG2772)
  Homologues of LIPJ = any of LIPJ (CG17097), Lip4(1-366), Lip1(1-366), Lip3(1-366), LIPJ (CG11598), vaha (CG8093)(1-366), LIPJ (CG11406), LIPJ (CG31091), LIPJ (CG3635), LIPJ (CG31089), LIPJ (CG6753), LIPJ (CG11608), LIPJ (CG11600), LIPJ (CG18530), Lip2(1-366), LIPJ (CG31871), Acp (CG18284)(1-366), LIPJ (CG31872), LIPJ (CG7329), LIPJ (CG18302), LIPJ (CG18301), mag(1-366), LIPJ (CG2772)
Evidence (PubMed): 17562024

Genes (27): CG11406, CG11598, CG11600, CG11608, CG17097, CG18284, CG18301, CG18302, CG18530, CG2772, CG31089, CG31091, CG31871, CG31872, CG3635, CG45049, CG6753, CG7329, CG8093, CadN, Lip1, Lip2, Lip3, Lip4, arm, mag, p120ctn

Pathway: Formation of the cornified envelope
Reactome R-DME-6809371; GO: cornification (GO:0070268)

Part of: Keratinization

Evidence (PubMed): 25514792, 12613658, 15803139, 21545505, 23792051, 9565599, 8601731, 11121154, 26556599, 22507538, 18250198, 15737187